Protein modification > phosphorylation > TKL protein kinase superfamily > protein kinase (DUF26)
Carica papaya, MapMan bin assignment (PLAZA 5.0)

Identifier: 18.4.1.17
Parent bin: Protein modification > phosphorylation > TKL protein kinase superfamily

Genes assigned to this bin (13):
Cpa.g.sc81.21 Cpa.g.sc254.4 Cpa.g.sc81.19 Cpa.g.sc69.83 Cpa.g.sc75.106 Cpa.g.sc81.14 Cpa.g.sc8.245 Cpa.g.sc81.20 Cpa.g.sc81.18 Cpa.g.sc108.37 Cpa.g.sc69.84 Cpa.g.sc8.243 Cpa.g.sc81.8
